Galactose metabolism in Trypanosoma brucei brucei TREU927

Class: Carbohydrate metabolism. Proteins placed by automatic annotation (unreviewed entries).

Member: UDP-glucose 4-epimerase (EC 5.1.3.2). Genes: Tb11.02.0330 (Q386N7)
  UDP-alpha-D-glucose = UDP-alpha-D-galactose [RHEA:22168]
